MapMan bin: Protein modification > phosphorylation > CMGC kinase superfamily > CLK/LAMMER kinase
Species: Chondrus crispus
Database: MapMan bin assignment (Mercator4 X4, Ensembl Plants 39)
Identifier: 18.8.3.2
Parent bin: Protein modification > phosphorylation > CMGC kinase superfamily

Genes assigned to this bin (1):
- CHC_T00009234001 (Serine/threonine protein kinase)
